One subsystem of AGORA2 Shigella sonnei 3226 85, a genome-scale metabolic model of Shigella sonnei 3226 85, version 2.01: 19 reactions and 19 genes.

1. Methyltransferase, EC 2.1.1.-
   5 Methyltetrahydropteroyltri L glutamate + S-Adenosyl-L-homocysteine + H+ <=> S-Adenosyl-L-methionine + Tetrahydropteroyltri L glutamate  (cytosol)
   Genes: Shigella_sonnei_3226_85__.RAST.CDS.5082

2. S-adenosylhomocysteine nucleosidase reversible, EC 3.2.2.9
   S-Adenosyl-L-homocysteine + H2O <=> Adenine + S-Ribosyl-L-homocysteine  (cytosol)
   Genes: Shigella_sonnei_3226_85__.RAST.CDS.539 and Shigella_sonnei_3226_85__.RAST.CDS.539

3. S-ribosylhomocysteine cleavage enzyme, EC 4.4.1.21
   S-Ribosyl-L-homocysteine => 4,5-dihydroxy-2,3-pentanedione + L-homocysteine  (cytosol)
   Genes: Shigella_sonnei_3226_85__.RAST.CDS.3785

4. 5-MethyltetrahydrofolateL-homocysteine S-methyltransferase, EC 2.1.1.13
   5-Methyltetrahydrofolate + L-homocysteine <=> H+ + L-methionine + 5,6,7,8-Tetrahydrofolate  (cytosol)
   Genes: Shigella_sonnei_3226_85__.RAST.CDS.5222 or Shigella_sonnei_3226_85__.RAST.CDS.5221

5. Methionine Adenosyltransferase, EC 2.5.1.6
   ATP + H2O + L-methionine => S-Adenosyl-L-methionine + phosphate + Diphosphate  (cytosol)
   Genes: Shigella_sonnei_3226_85__.RAST.CDS.4067

6. L-methionine-S-oxide reductase, reversible, EC 1.8.4.13, 1.8.4.14
   L-Methionine Sulfoxide + Reduced thioredoxin <=> H2O + L-methionine + Oxidized thioredoxin  (cytosol)
   Genes: Shigella_sonnei_3226_85__.RAST.CDS.126

7. cysteine synthase (Thiosulfate), EC 2.5.1.47
   O-Acetyl-L-serine + Reduced thioredoxin + thiosulfate(2-) <=> Acetate + L-cysteine + H+ + Sulfite + Oxidized thioredoxin  (cytosol)
   Genes: Shigella_sonnei_3226_85__.RAST.CDS.3429

8. Cysteine Desulfhydrase, EC 4.4.1.1
   L-cysteine + H2O => Hydrogen sulfide + Ammonium + Pyruvate  (cytosol)
   Genes: Shigella_sonnei_3226_85__.RAST.CDS.4149

9. cysteine synthase, EC 2.5.1.47
   O-Acetyl-L-serine + Hydrogen sulfide => Acetate + L-cysteine + H+  (cytosol)
   Genes: Shigella_sonnei_3226_85__.RAST.CDS.3429 or Shigella_sonnei_3226_85__.RAST.CDS.3436

10. O-Acetyl-L-homoserine succinate-lyase (adding cysteine), EC 2.5.1.48
   O-Acetyl-L-homoserine + L-cysteine => Acetate + L-cystathionine + H+  (cytosol)
   Genes: Shigella_sonnei_3226_85__.RAST.CDS.1171

11. cystathionine b-lyase, EC 4.4.1.8
   L-cystathionine + H2O => L-homocysteine + Ammonium + Pyruvate  (cytosol)
   Genes: Shigella_sonnei_3226_85__.RAST.CDS.4149

12. 5 methyltetrahydropteroyltriglutamate homocysteine S methyltransferase, EC 2.1.1.14
   5 Methyltetrahydropteroyltri L glutamate + L-homocysteine => L-methionine + Tetrahydropteroyltri L glutamate  (cytosol)
   Genes: Shigella_sonnei_3226_85__.RAST.CDS.5082

13. O-succinylhomoserine lyase reversible, EC 4.2.99.9
   L-cysteine + O-Succinyl-L-homoserine <=> L-cystathionine + H+ + Succinate  (cytosol)
   Genes: Shigella_sonnei_3226_85__.RAST.CDS.1171

14. O-succinylhomoserine lyase (elimination), reversible, EC 4.2.99.9
   H2O + O-Succinyl-L-homoserine <=> 2-Oxobutanoate + H+ + Ammonium + Succinate  (cytosol)
   Genes: Shigella_sonnei_3226_85__.RAST.CDS.1171

15. homoserine O-succinyltransferase, EC 2.3.1.46
   L-homoserine + Succinyl-CoA => CoA + O-Succinyl-L-homoserine  (cytosol)
   Genes: Shigella_sonnei_3226_85__.RAST.CDS.5213

16. RE3009C
   Phosphoadenosine phosphosulfate + Reduced thioredoxin => 2 H+ + adenosine 3,5-bismonophosphate(4-) + Sulfite + Oxidized thioredoxin  (cytosol)
   Genes: unknown gene and Shigella_sonnei_3226_85__.RAST.CDS.3871

17. Serine acetyltransferase (EC 2.3.1.30)
   Acetyl-CoA + L-serine => O-Acetyl-L-serine + CoA  (cytosol)
   Genes: Shigella_sonnei_3226_85__.RAST.CDS.4868 or Shigella_sonnei_3226_85__.RAST.CDS.323

18. 2-keto-4-methylthiobutyrate transamination, EC 2.6.1.5, 2.6.1.57
   2-keto-4-methylthiobutyrate + L-glutamate => 2-Oxoglutarate + L-methionine  (cytosol)
   Genes: Shigella_sonnei_3226_85__.RAST.CDS.1004

19. L-Serine Ammonia-Lyase Ec:4.3.1.17
   L-serine => Ammonium + Pyruvate  (cytosol)
   Genes: (Shigella_sonnei_3226_85__.RAST.CDS.4268 or Shigella_sonnei_3226_85__.RAST.CDS.1952 or Shigella_sonnei_3226_85__.RAST.CDS.3912) and (Shigella_sonnei_3226_85__.RAST.CDS.1952 or Shigella_sonnei_3226_85__.RAST.CDS.4268 or Shigella_sonnei_3226_85__.RAST.CDS.3912)

Subsystem: Methionine and cysteine metabolism